L-tryptophan degradation via kynurenine pathway in Cellulosimicrobium protaetiae

Class: Amino-acid degradation. Proteins placed by automatic annotation (unreviewed entries).

Sub-pathway: L-kynurenine from L-tryptophan
Step 1 of 2: tryptophan 2,3-dioxygenase (EC 1.13.11.11). Genes: kynA (FIC82_004130, A0A6M5UFX6)
  L-tryptophan + O2 = N-formyl-L-kynurenine [RHEA:24536]
